# Peptidoglycan biosynthesis - Solicola gregarius
KEGG pathway sgrg00550
Organism: Solicola gregarius (Prokaryotes > Bacteria > Actinomycetota > Solicola)
Derived from the reference map by orthology, which does not show that the pathway is active here.
Class: Metabolism > Glycan biosynthesis and metabolism

Peptidoglycan is a macromolecule made of long aminosugar strands cross-linked by short peptides. It forms the cell wall in bacteria surrounding the cytoplasmic membrane. The glycan strands are typically comprised of repeating N-acetylglucosamine (GlcNAc) and N-acetylmuramic acid (MurNAc) disaccharides. Each MurNAc is linked to a peptide of three to five amino acid residues. Disaccharide subunits are first assembled on the cytoplasmic side of the bacterial membrane on a polyisoprenoid anchor (lipid I and II). Polymerization of disaccharide subunits by transglycosylases and cross-linking of glycan strands by transpeptidases occur on the other side of the membrane. Bacterial cell wall biosynthesis inhibitors form a major class of antibiotics.

## Reactions
- UDP-N-acetyl-alpha-D-glucosamine => UDP-N-acetyl-3-(1-carboxyvinyl)-D-glucosamine. Phosphoenolpyruvate + UDP-N-acetyl-alpha-D-glucosamine <=> UDP-N-acetyl-3-(1-carboxyvinyl)-D-glucosamine + Orthophosphate (R00660, EC 2.5.1.7). Catalysed by UDP-N-acetylglucosamine 1-carboxyvinyltransferase: L0C25_21585.
- UDP-N-acetyl-3-(1-carboxyvinyl)-D-glucosamine => UDP-N-acetylmuramate. UDP-N-acetylmuramate + NAD+ <=> UDP-N-acetyl-3-(1-carboxyvinyl)-D-glucosamine + NADH + H+ (R03191, EC 1.3.1.98). Catalysed by UDP-N-acetylmuramate dehydrogenase: L0C25_14275.
- UDP-N-acetylmuramate => UDP-N-acetylmuramoyl-L-alanine. ATP + UDP-N-acetylmuramate + L-Alanine <=> ADP + Orthophosphate + UDP-N-acetylmuramoyl-L-alanine (R03193, EC 6.3.2.8). Catalysed by UDP-N-acetylmuramate--alanine ligase: murC (L0C25_23055).
- UDP-N-acetylmuramoyl-L-alanine => UDP-N-acetylmuramoyl-L-alanyl-D-glutamate. ATP + UDP-N-acetylmuramoyl-L-alanine + D-Glutamate <=> ADP + Orthophosphate + UDP-N-acetylmuramoyl-L-alanyl-D-glutamate (R02783, EC 6.3.2.9). Catalysed by UDP-N-acetylmuramoylalanine--D-glutamate ligase: murD (L0C25_23070).
- UDP-N-acetylmuramoyl-L-alanyl-gamma-D-glutamyl-L-lysine + D-Alanyl-D-alanine => UDPMurNAc(oyl-L-Ala-D-gamma-Glu-L-Lys-D-Ala-D-Ala). ATP + UDP-N-acetylmuramoyl-L-alanyl-gamma-D-glutamyl-L-lysine + D-Alanyl-D-alanine <=> ADP + Orthophosphate + UDPMurNAc(oyl-L-Ala-D-gamma-Glu-L-Lys-D-Ala-D-Ala) (R04573, EC 6.3.2.10). Catalysed by UDP-N-acetylmuramoyl-tripeptide--D-alanyl-D-alanine ligase: L0C25_23080.
- UDPMurNAc(oyl-L-Ala-D-gamma-Glu-L-Lys-D-Ala-D-Ala) + di-trans,poly-cis-Undecaprenyl phosphate => MurAc(oyl-L-Ala-D-gamma-Glu-L-Lys-D-Ala-D-Ala)-diphospho-undecaprenol. UDPMurNAc(oyl-L-Ala-D-gamma-Glu-L-Lys-D-Ala-D-Ala) + di-trans,poly-cis-Undecaprenyl phosphate <=> UMP + MurAc(oyl-L-Ala-D-gamma-Glu-L-Lys-D-Ala-D-Ala)-diphospho-undecaprenol (R05629, EC 2.7.8.13). Catalysed by phospho-N-acetylmuramoyl-pentapeptide-transferase: mraY (L0C25_23075).
- MurAc(oyl-L-Ala-D-gamma-Glu-L-Lys-D-Ala-D-Ala)-diphospho-undecaprenol => Undecaprenyl-diphospho-N-acetylmuramoyl-(N-acetylglucosamine)-L-alanyl-gamma-D-glutamyl-L-lysyl-D-alanyl-D-alanine. MurAc(oyl-L-Ala-D-gamma-Glu-L-Lys-D-Ala-D-Ala)-diphospho-undecaprenol + UDP-N-acetyl-alpha-D-glucosamine <=> Undecaprenyl-diphospho-N-acetylmuramoyl-(N-acetylglucosamine)-L-alanyl-gamma-D-glutamyl-L-lysyl-D-alanyl-D-alanine + UDP (R05662, EC 2.4.1.227). Catalysed by UDP-N-acetylglucosamine--N-acetylmuramyl-(pentapeptide) pyrophosphoryl-undecaprenol N-acetylglucosamine transferase: murG (L0C25_23060).
- UDP-N-acetylmuramoyl-L-alanyl-D-glutamate => UDP-N-acetylmuramoyl-L-alanyl-gamma-D-glutamyl-meso-2,6-diaminopimelate. ATP + UDP-N-acetylmuramoyl-L-alanyl-D-glutamate + meso-2,6-Diaminoheptanedioate <=> ADP + Orthophosphate + UDP-N-acetylmuramoyl-L-alanyl-gamma-D-glutamyl-meso-2,6-diaminopimelate (R02788, EC 6.3.2.13). Catalysed by UDP-N-acetylmuramoyl-L-alanyl-D-glutamate--2,6-diaminopimelate ligase: L0C25_23085.
- UDP-N-acetylmuramoyl-L-alanyl-gamma-D-glutamyl-meso-2,6-diaminopimelate + D-Alanyl-D-alanine => UDP-N-acetylmuramoyl-L-alanyl-D-glutamyl-6-carboxy-L-lysyl-D-alanyl-D-alanine. ATP + UDP-N-acetylmuramoyl-L-alanyl-gamma-D-glutamyl-meso-2,6-diaminopimelate + D-Alanyl-D-alanine <=> ADP + Orthophosphate + UDP-N-acetylmuramoyl-L-alanyl-D-glutamyl-6-carboxy-L-lysyl-D-alanyl-D-alanine (R04617, EC 6.3.2.10). Catalysed by UDP-N-acetylmuramoyl-tripeptide--D-alanyl-D-alanine ligase: L0C25_23080.
- UDP-N-acetylmuramoyl-L-alanyl-D-glutamyl-6-carboxy-L-lysyl-D-alanyl-D-alanine + di-trans,poly-cis-Undecaprenyl phosphate => Undecaprenyl-diphospho-N-acetylmuramoyl-L-alanyl-D-glutamyl-meso-2,6-diaminopimeloyl-D-alanyl-D-alanine. UDP-N-acetylmuramoyl-L-alanyl-D-glutamyl-6-carboxy-L-lysyl-D-alanyl-D-alanine + di-trans,poly-cis-Undecaprenyl phosphate <=> UMP + Undecaprenyl-diphospho-N-acetylmuramoyl-L-alanyl-D-glutamyl-meso-2,6-diaminopimeloyl-D-alanyl-D-alanine (R05630, EC 2.7.8.13). Catalysed by phospho-N-acetylmuramoyl-pentapeptide-transferase: mraY.
- Undecaprenyl-diphospho-N-acetylmuramoyl-L-alanyl-D-glutamyl-meso-2,6-diaminopimeloyl-D-alanyl-D-alanine => Undecaprenyl-diphospho-N-acetylmuramoyl-(N-acetylglucosamine)-L-alanyl-D-glutamyl-meso-2,6-diaminopimeloyl-D-alanyl-D-alanine. Undecaprenyl-diphospho-N-acetylmuramoyl-L-alanyl-D-glutamyl-meso-2,6-diaminopimeloyl-D-alanyl-D-alanine + UDP-N-acetyl-alpha-D-glucosamine <=> Undecaprenyl-diphospho-N-acetylmuramoyl-(N-acetylglucosamine)-L-alanyl-D-glutamyl-meso-2,6-diaminopimeloyl-D-alanyl-D-alanine + UDP (R05032, EC 2.4.1.227). Catalysed by UDP-N-acetylglucosamine--N-acetylmuramyl-(pentapeptide) pyrophosphoryl-undecaprenol N-acetylglucosamine transferase: murG.
- UDP-N-acetyl-3-(1-carboxyvinyl)-D-glucosamine => UDP-N-acetylmuramate. UDP-N-acetylmuramate + NADP+ <=> UDP-N-acetyl-3-(1-carboxyvinyl)-D-glucosamine + NADPH + H+ (R03192, EC 1.3.1.98). Catalysed by UDP-N-acetylmuramate dehydrogenase: L0C25_14275.
- D-Alanine <=> D-Alanyl-D-alanine. ATP + 2 D-Alanine <=> ADP + Orthophosphate + D-Alanyl-D-alanine (R01150, EC 6.3.2.4). Catalysed by D-alanine-D-alanine ligase: L0C25_01065.
- trans,trans-Farnesyl diphosphate => di-trans,poly-cis-Undecaprenyl diphosphate. trans,trans-Farnesyl diphosphate + 8 Isopentenyl diphosphate <=> di-trans,poly-cis-Undecaprenyl diphosphate + 8 Diphosphate (R06447, EC 2.5.1.31). Catalysed by undecaprenyl diphosphate synthase: L0C25_01215.
- di-trans,poly-cis-Undecaprenyl diphosphate => di-trans,poly-cis-Undecaprenyl phosphate. di-trans,poly-cis-Undecaprenyl diphosphate + H2O <=> di-trans,poly-cis-Undecaprenyl phosphate + Orthophosphate (R05627, EC 3.6.1.27). Catalysed by undecaprenyl-diphosphatase: L0C25_02085.

## Other genes on the map
- L0C25_10190: FtsW/RodA/SpoVE family cell cycle protein [K03588; EC 2.4.99.28]
- ftsW (L0C25_23065): putative lipid II flippase FtsW [K03588; EC 2.4.99.28]
- L0C25_17480: hypothetical protein [K05515; EC 3.4.16.4]
- L0C25_23090: penicillin-binding protein 2 [K03587; EC 3.4.16.4]
- dacB (L0C25_08020): D-alanyl-D-alanine carboxypeptidase/D-alanyl-D-alanine-endopeptidase [K07259; EC 3.4.16.4, 3.4.21.-]
- L0C25_10505: M15 family metallopeptidase [K07260; EC 3.4.17.14]

## Compounds on the reference map, across all species
UDP-N-acetyl-alpha-D-glucosamine; D-Alanine; trans,trans-Farnesyl diphosphate; UDP-N-acetylmuramoyl-L-alanyl-D-glutamate; D-Alanyl-D-alanine; UDP-N-acetylmuramate; UDP-N-acetylmuramoyl-L-alanine; di-trans,poly-cis-Undecaprenyl diphosphate; UDP-N-acetyl-3-(1-carboxyvinyl)-D-glucosamine; UDPMurNAc(oyl-L-Ala-D-gamma-Glu-L-Lys-D-Ala-D-Ala); MurAc(oyl-L-Ala-D-gamma-Glu-L-Lys-D-Ala-D-Ala)-diphospho-undecaprenol; UDP-N-acetylmuramoyl-L-alanyl-gamma-D-glutamyl-meso-2,6-diaminopimelate; UDP-N-acetylmuramoyl-L-alanyl-D-glutamyl-6-carboxy-L-lysyl-D-alanyl-D-alanine; UDP-N-acetylmuramoyl-L-alanyl-gamma-D-glutamyl-L-lysine; Undecaprenyl-diphospho-N-acetylmuramoyl-(N-acetylglucosamine)-L-alanyl-gamma-D-glutamyl-L-lysyl-D-alanyl-D-alanine; Undecaprenyl-diphospho-N-acetylmuramoyl-(N-acetylglucosamine)-L-alanyl-D-isoglutaminyl-L-lysyl-D-alanyl-D-alanine; Undecaprenyl-diphospho-N-acetylmuramoyl-(N-acetylglucosamine)-L-alanyl-D-isoglutaminyl-L-lysyl-(glycyl)5-D-alanyl-D-alanine; Crosslinked peptidoglycan; Undecaprenyl-diphospho-N-acetylmuramoyl-L-alanyl-D-glutamyl-meso-2,6-diaminopimeloyl-D-alanyl-D-alanine; Undecaprenyl-diphospho-N-acetylmuramoyl-(N-acetylglucosamine)-L-alanyl-D-glutamyl-meso-2,6-diaminopimeloyl-D-alanyl-D-alanine; Undecaprenyl-diphospho-N-acetylmuramoyl-(N-acetylglucosamine)-L-alanyl-D-isoglutaminyl-L-lysyl-(glycyl)-D-alanyl-D-alanine; Undecaprenyl-diphospho-N-acetylmuramoyl-(N-acetylglucosamine)-L-alanyl-D-isoglutaminyl-L-lysyl-(glycyl)3-D-alanyl-D-alanine; Undecaprenyl-diphospho-N-acetylmuramoyl-(N-acetylglucosamine)-L-alanyl-gamma-D-glutamyl-L-lysyl-(L-alanyl-L-alanyl)-D-alanyl-D-alanine; Undecaprenyl-diphospho-N-acetylmuramoyl-(N-acetylglucosamine)-L-alanyl-gamma-D-glutamyl-L-lysyl-(L-alanyl)-D-alanyl-D-alanine; di-trans,poly-cis-Undecaprenyl phosphate; di-trans,poly-cis-Undecaprenol; UDP-N-acetyl-alpha-D-muramoyl-L-alanyl-L-glutamate

## Related pathways
- D-Amino acid metabolism; Amino sugar and nucleotide sugar metabolism; Terpenoid backbone biosynthesis
